A KEGG organism pathway
Organism: Petaurus breviceps papuanus (sugar glider) (Eukaryotes > Animals > Mammals > other Metatheria)
Genes are placed on KEGG's reference pathway by orthology. The organism may not use every step.

Genes:
DHFR (138158797): dihydrofolate reductase [K00287; EC 1.5.1.3]
MTHFD1 (138156877): methylenetetrahydrofolate dehydrogenase (NADP+) / methenyltetrahydrofolate cyclohydrolase / formyltetrahydrofolate synthetase [K00288; EC 1.5.1.5, 3.5.4.9, 6.3.4.3]
138167435: betaine-homocysteine S-methyltransferase [K00544; EC 2.1.1.5]
BHMT2 (138167433): homocysteine S-methyltransferase [K00547; EC 2.1.1.10]
MTR (138143258): 5-methyltetrahydrofolate--homocysteine methyltransferase [K00548; EC 2.1.1.13]
TYMS (138170422): thymidylate synthase [K00560; EC 2.1.1.45]
138154988: glycine hydroxymethyltransferase [K00600; EC 2.1.2.1]
SHMT1 (138161081): glycine hydroxymethyltransferase [K00600; EC 2.1.2.1]
FPGS (138147188): folylpolyglutamate synthase [K01930; EC 6.3.2.17]
MTHFS (138169318): 5-formyltetrahydrofolate cyclo-ligase [K01934; EC 6.3.3.2]
ABCC1 (138160028): ATP-binding cassette, subfamily C (CFTR/MRP), member 1 [K05665; EC 7.6.2.3]
ABCC2 (138145439): ATP-binding cassette, subfamily C (CFTR/MRP), member 2 [K05666]
ABCC3 (138145890): ATP-binding cassette, subfamily C (CFTR/MRP), member 3 [K05667]
ABCC5 (138162283): ATP-binding cassette, subfamily C (CFTR/MRP), member 5 [K05668]
ABCC4 (138145683): ATP-binding cassette, subfamily C (CFTR/MRP), member 4 [K05673]
ABCG2 (138165426): ATP-binding cassette, subfamily G (WHITE), member 2 [K05681]
138144769: MFS transporter, OCT family, solute carrier family 22 (organic anion transporter), member 6 [K08203]
138143492: folate receptor [K13649]
IZUMO1R (138154902): folate receptor [K13649]
138172446: folate receptor [K13649]
SLCO2B1 (138148272): solute carrier organic anion transporter family, member 2B [K14352]
138148357: glutamate carboxypeptidase II (folate hydrolase 1) [K14592; EC 3.4.17.21]
SLC19A1 (138170811): solute carrier family 19 (folate transporter), member 1 [K14609]
SLC46A1 (138162548): MFS transporter, PCFT/HCP family, solute carrier family 46 (folate transporter), member 1 [K14613]
MTHFR (138154551): methylenetetrahydrofolate reductase (NADPH) [K25004; EC 1.5.1.53]

This pathway is Folate transport and metabolism - Petaurus breviceps papuanus (sugar glider).
KEGG pathway pbrv04981
Class: Organismal Systems > Digestive system
